Cobalamin transport and metabolism - Sporosarcina ureae
KEGG pathway sure04980
Organism: Sporosarcina ureae (Prokaryotes > Bacteria > Bacilli > Sporosarcina)
Genes are placed on KEGG's reference pathway by orthology. The organism may not use every step.
Only part of this genome's gene assignments is listed here.
Class: Organismal Systems > Digestive system

Interactions and regulation (reference wiring, genes placed by orthology)
  Cobamide coenzyme activates SporoP32a_00520 [MUT]/SporoP32a_00525 [MUT].

Genes
  SporoP32a_00520: hypothetical protein [K01847; EC 5.4.99.2]
  SporoP32a_00525: methylmalonyl-CoA mutase [K01847; EC 5.4.99.2]
